Coenzyme A biosynthesis in Flavobacterium endophyticum

Class: Cofactor biosynthesis. Proteins placed by automatic annotation (unreviewed entries).

Sub-pathway: CoA from (R)-pantothenate
Step 1 of 5: pantothenate kinase (EC 2.7.1.33). Genes: coaX (CLV94_1835, A0A495MMZ5)
  (R)-pantothenate + ATP = (R)-4'-phosphopantothenate + ADP + H(+) [RHEA:16373]
Step 3 of 5: phosphopantothenoylcysteine decarboxylase (EC 4.1.1.36); phosphopantothenate--cysteine ligase (CTP) (EC 6.3.2.5). Genes: coaBC (CLV94_2253, A0A495MDK1)
  N-[(R)-4-phosphopantothenoyl]-L-cysteine + H(+) = (R)-4'-phosphopantetheine + CO2 [RHEA:16793]
  (R)-4'-phosphopantothenate + L-cysteine + CTP = N-[(R)-4-phosphopantothenoyl]-L-cysteine + CMP + diphosphate + H(+) [RHEA:19397]
Step 4 of 5: pantetheine-phosphate adenylyltransferase (EC 2.7.7.3). Genes: coaD (CLV94_3184, A0A495M1Q2)
  (R)-4'-phosphopantetheine + ATP + H(+) = 3'-dephospho-CoA + diphosphate [RHEA:19801]
Step 5 of 5: dephospho-CoA kinase (EC 2.7.1.24). Genes: coaE (CLV94_2244, A0A495MBG0)
  3'-dephospho-CoA + ATP = ADP + CoA + H(+) [RHEA:18245]
